Amino acid metabolism > degradation > aromatic amino acid > tyrosine > fumarylacetoacetate hydrolase (FAH)
Malus domestica, MapMan bin assignment (PLAZA 5.0)

Identifier: 4.2.8.4.4
Parent bin: Amino acid metabolism > degradation > aromatic amino acid > tyrosine

Genes assigned to this bin (1):
- MD10G1331100
